Organism: Methanomethylovorans hollandica DSM 15978, genome GCF_000328665.1 (Euryarchaeota); 9 of 14 orthologous groups of one pathway present.

- GlnS, Glutamyl-tRNA synthetase (COG0008; EC 6.1.1.17): METHO_RS03930 (WP_015324223.1, 569 aa)
- HemA, Glutamyl-tRNA reductase (COG0373; EC 1.2.1.70): METHO_RS03985 (WP_015324234.1, 423 aa)
- HemL, Glutamate-1-semialdehyde aminotransferase (COG0001; EC 5.4.3.8): METHO_RS03975 (WP_048831043.1, 425 aa)
- HemB, Delta-aminolevulinic acid dehydratase (porphobilinogen synthase) (COG0113; EC 4.2.1.24): METHO_RS03980 (WP_015324233.1, 324 aa)
- HemC, Porphobilinogen deaminase (COG0181; EC 2.5.1.61): METHO_RS03970 (WP_015324231.1, 306 aa)
- HemD, Uroporphyrinogen-III synthase (COG1587; EC 4.2.1.75): METHO_RS08935 (WP_015325208.1, 267 aa)
- HemE, Uroporphyrinogen-III decarboxylase (COG0407; EC 4.1.1.37): METHO_RS00035 (WP_015323476.1, 339 aa), METHO_RS01710 (WP_015323789.1, 372 aa), METHO_RS01755 (WP_015323797.1, 338 aa), METHO_RS01800 (WP_015323806.1, 371 aa), METHO_RS03690 (WP_015324179.1, 342 aa), METHO_RS03770 (WP_015324192.1, 339 aa), METHO_RS06020 (WP_281162801.1, 342 aa), METHO_RS06035 (WP_015324657.1, 634 aa), METHO_RS11040 (WP_015325624.1, 358 aa)
- FldA, Protoporphyrinogen IX dehydrogenase (menaquionone) (COG0716; EC 1.3.5.3): METHO_RS08165 (WP_015325061.1, 164 aa)
- CysG2, Siroheme synthase (precorrin-2 oxidase/ferrochelatase domain) (COG1648; EC 1.3.1.76): METHO_RS03990 (WP_015324235.1, 223 aa)
Not found in this genome: HemF (COG0408), HemN (COG0635), HemY (COG1232), HemJ (COG1981), HemH (COG0276)

Pathway or system: Heme biosynthesis.
